Pantothenate and CoA biosynthesis - Floricoccus penangensis
KEGG pathway fpen00770
Organism: Floricoccus penangensis (Prokaryotes > Bacteria > Bacilli > Floricoccus)
Derived from the reference map by orthology, which does not show that the pathway is active here.
Only part of this genome's gene assignments is listed here.
Class: Metabolism > Metabolism of cofactors and vitamins

Coenzyme A biosynthesis, pantothenate => CoA (module M00120, complete in this genome)
Step 1: Pantothenate => D-4'-Phosphopantothenate. ATP + Pantothenate <=> ADP + D-4'-Phosphopantothenate (R03018, EC 2.7.1.33). Catalysed by type I pantothenate kinase: coaA (KIW23_05160).
Step 2: D-4'-Phosphopantothenate => (R)-4'-Phosphopantothenoyl-L-cysteine. Reaction R04230 or R04231.
Step 3: (R)-4'-Phosphopantothenoyl-L-cysteine => Pantetheine 4'-phosphate. (R)-4'-Phosphopantothenoyl-L-cysteine <=> Pantetheine 4'-phosphate + CO2 (R03269, EC 4.1.1.36). Catalysed by phosphopantothenoylcysteine decarboxylase: coaC (KIW23_02525).
Step 4: Pantetheine 4'-phosphate <=> Dephospho-CoA. ATP + Pantetheine 4'-phosphate <=> Diphosphate + Dephospho-CoA (R03035, EC 2.7.7.3). Catalysed by pantetheine-phosphate adenylyltransferase: coaD (KIW23_01875).
Step 5: Dephospho-CoA => CoA. ATP + Dephospho-CoA <=> ADP + CoA (R00130, EC 2.7.1.24). Catalysed by dephospho-CoA kinase: coaE (KIW23_06545).

Further reactions
* 3-Aminopropanal => beta-Alanine. 3-Aminopropanal + NAD+ + H2O <=> beta-Alanine + NADH + H+ (R00904, EC 1.2.1.3). Catalysed by aldehyde dehydrogenase (NAD+): KIW23_05055.
* CoA + Apo-[acyl-carrier protein] => Acyl-carrier protein + Adenosine 3',5'-bisphosphate. CoA + Apo-[acyl-carrier protein] <=> Adenosine 3',5'-bisphosphate + Acyl-carrier protein (R01625, EC 2.7.8.7). Catalysed by holo-[acyl-carrier protein] synthase: acpS (KIW23_04100).
* Pyruvate => (S)-2-Acetolactate. (S)-2-Acetolactate + CO2 <=> 2 Pyruvate (R00226, EC 2.2.1.6). Catalysed by acetolactate synthase I/II/III large subunit: alsS (KIW23_05935), ilvB (KIW23_10190).
* (S)-2-Acetolactate => (R)-2,3-Dihydroxy-3-methylbutanoate. (R)-2,3-Dihydroxy-3-methylbutanoate + NADP+ <=> (S)-2-Acetolactate + NADPH + H+ (R04439, EC 1.1.1.86). Catalysed by ketol-acid reductoisomerase: ilvC (KIW23_10160).
* (R)-2,3-Dihydroxy-3-methylbutanoate => 3-Methyl-2-oxobutanoic acid. (R)-2,3-Dihydroxy-3-methylbutanoate <=> 3-Methyl-2-oxobutanoic acid + H2O (R04441, EC 4.2.1.9). Catalysed by dihydroxy-acid dehydratase: ilvD (KIW23_10195).
* Pantetheine => Pantetheine 4'-phosphate. ATP + Pantetheine <=> ADP + Pantetheine 4'-phosphate (R02971, EC 2.7.1.33). Catalysed by type I pantothenate kinase: coaA.
* N-((R)-Pantothenoyl)-L-cysteine => (R)-4'-Phosphopantothenoyl-L-cysteine. ATP + N-((R)-Pantothenoyl)-L-cysteine <=> ADP + (R)-4'-Phosphopantothenoyl-L-cysteine (R04391, EC 2.7.1.33). Catalysed by type I pantothenate kinase: coaA.

Modules complete in this genome
* Valine/isoleucine biosynthesis, pyruvate => valine / 2-oxobutanoate => isoleucine (M00019)
* Coenzyme A biosynthesis, pantothenate => CoA (M00120)
